Ribosome - Oenococcus sicerae
KEGG pathway osi03010
Organism: Oenococcus sicerae (Prokaryotes > Bacteria > Bacilli > Oenococcus)
Derived from the reference map by orthology, which does not show that the pathway is active here.
Only part of this genome's gene assignments is listed here.
Class: Genetic Information Processing > Translation

Genes
rplA (DLJ48_01275): large subunit ribosomal protein L1 [K02863]
rplK (DLJ48_01280): large subunit ribosomal protein L11 [K02867]
rplM (DLJ48_05780): large subunit ribosomal protein L13 [K02871]
rplN (DLJ48_05670): large subunit ribosomal protein L14 [K02874]
rplO (DLJ48_05710): large subunit ribosomal protein L15 [K02876]
rplP (DLJ48_05655): large subunit ribosomal protein L16 [K02878]
rplQ (DLJ48_05750): large subunit ribosomal protein L17 [K02879]
rplR (DLJ48_05695): large subunit ribosomal protein L18 [K02881]
rplS (DLJ48_06500): large subunit ribosomal protein L19 [K02884]
rplT (DLJ48_00670): large subunit ribosomal protein L20 [K02887]
rplU (DLJ48_07620): large subunit ribosomal protein L21 [K02888]
rplV (DLJ48_05645): large subunit ribosomal protein L22 [K02890]
rplW (DLJ48_05630): large subunit ribosomal protein L23 [K02892]
rpmA (DLJ48_07625): large subunit ribosomal protein L27 [K02899]
rpmC (DLJ48_05660): large subunit ribosomal protein L29 [K02904]
rplC (DLJ48_05620): large subunit ribosomal protein L3 [K02906]
rpmD (DLJ48_05705): large subunit ribosomal protein L30 [K02907]
rpmF (DLJ48_06345): large subunit ribosomal protein L32 [K02911]
rpmG (DLJ48_07985): large subunit ribosomal protein L33 [K02913]
rpmH (DLJ48_03550): large subunit ribosomal protein L34 [K02914]
rpmI (DLJ48_00675): large subunit ribosomal protein L35 [K02916]
rpmJ (DLJ48_05730): large subunit ribosomal protein L36 [K02919]
rplD (DLJ48_05625): large subunit ribosomal protein L4 [K02926]
rplE (DLJ48_05680): large subunit ribosomal protein L5 [K02931]
rplF (DLJ48_05690): large subunit ribosomal protein L6 [K02933]
rplL (DLJ48_01265): large subunit ribosomal protein L7/L12 [K02935]
rplI (DLJ48_03480): large subunit ribosomal protein L9 [K02939]
rpsJ (DLJ48_05615): small subunit ribosomal protein S10 [K02946]
rpsK (DLJ48_05740): small subunit ribosomal protein S11 [K02948]
rpsL (DLJ48_00855): small subunit ribosomal protein S12 [K02950]
rpsM (DLJ48_05735): small subunit ribosomal protein S13 [K02952]
rpsN (DLJ48_07990): small subunit ribosomal protein S14 [K02954]
rpsO (DLJ48_00695): small subunit ribosomal protein S15 [K02956]
rpsP (DLJ48_06480): small subunit ribosomal protein S16 [K02959]
rpsQ (DLJ48_05665): small subunit ribosomal protein S17 [K02961]
rpsR (DLJ48_03490): small subunit ribosomal protein S18 [K02963]
rpsS (DLJ48_05640): small subunit ribosomal protein S19 [K02965]
rpsB (DLJ48_07700): small subunit ribosomal protein S2 [K02967]
rpsC (DLJ48_05650): small subunit ribosomal protein S3 [K02982]
rpsD (DLJ48_01150): small subunit ribosomal protein S4 [K02986]
rpsE (DLJ48_05700): small subunit ribosomal protein S5 [K02988]
rpsG (DLJ48_00850): small subunit ribosomal protein S7 [K02992]
rpsH (DLJ48_05685): small subunit ribosomal protein S8 [K02994]
rpsI (DLJ48_05785): small subunit ribosomal protein S9 [K02996]
